MapMan bin: RNA biosynthesis > transcriptional regulation > B3  transcription factor superfamily > transcription factor (ARF)
Species: Coffea canephora
Database: MapMan bin assignment (PLAZA 5.0)
Identifier: 15.5.5.1
Parent bin: RNA biosynthesis > transcriptional regulation > B3  transcription factor superfamily

Genes assigned to this bin (19):
Cc00_g00210, Cc00_g12260, Cc01_g11020, Cc01_g11410, Cc02_g11300, Cc02_g14070, Cc02_g23570, Cc02_g23580, Cc02_g39520, Cc03_g11270, Cc03_g12730, Cc03_g13510, Cc05_g00510, Cc06_g03950, Cc06_g12540, Cc07_g12410, Cc08_g16330, Cc09_g08740, Cc10_g01900
